AGORA2 Clostridium hathewayi 12489931: Glutamate metabolism
Organism: Clostridium hathewayi 12489931
7 reactions and 19 genes.

1. glutamate racemase (GLUR), EC 5.1.1.3
   D-Glutamate <=> L-glutamate  (cytosol)
   Genes: 999412.4.peg.5207

2. Glutamine Synthetase (GLNS), EC 6.3.1.2
   ATP + L-glutamate + Ammonium => ADP + L-glutamine + H+ + phosphate  (cytosol)
   Genes: 999412.4.peg.1 or 999412.4.peg.1952 or 999412.4.peg.3571

3. glutaminase (GLUN), EC 1.4.1.13, 1.4.7.1, 3.5.1.2, 3.5.1.38, 4.3.3.6, 6.3.4.2, 6.3.5.2, 6.3.5.4, 6.3.5.5
   L-glutamine + H2O => L-glutamate + Ammonium  (cytosol)
   Genes: g.32467.CDS.3279

4. Glutamate Decarboxylase (GLUDC), EC 4.1.1.15
   L-glutamate + H+ => 4-Aminobutanoate + CO2  (cytosol)
   Genes: g.32467.CDS.5936

5. glutamate dehydrogenase (NADP) (GLUDy), EC 1.4.1.4
   L-glutamate + H2O + NADP+ <=> 2-Oxoglutarate + H+ + NADPH + Ammonium  (cytosol)
   Genes: 999412.4.peg.5896

6. L-Glutamate:NADP+ oxidoreductase (transaminating) (GLUOX), EC 1.4.1.13
   2 L-glutamate + NADP+ <=> 2-Oxoglutarate + L-glutamine + H+ + NADPH  (cytosol)
   Genes: (g.32467.CDS.3428 or g.32467.CDS.2659 or g.32467.CDS.3123) and (g.32467.CDS.3407 or g.32467.CDS.3266 or g.32467.CDS.5071)

7. glutamate synthase (NADPH) (GLUSy), EC 1.4.1.13
   2-Oxoglutarate + L-glutamine + H+ + NADPH => 2 L-glutamate + NADP+  (cytosol)
   Genes: 999412.4.peg.2496 or 999412.4.peg.3093 or 999412.4.peg.3225 or 999412.4.peg.3780 or 999412.4.peg.3781 or 999412.4.peg.5286